MapMan bin: Cytoskeleton organisation > microtubular network > microtubule Tubulin heterodimer formation > gamma-Tubulin Ring Complex (gamma-TuRC)
Species: Dioscorea dumetorum
Database: MapMan bin assignment (PLAZA 5.0)
Identifier: 20.1.2.1
Parent bin: Cytoskeleton organisation > microtubular network > microtubule Tubulin heterodimer formation
Child terms with annotated genes: Cytoskeleton organisation > microtubular network > microtubule Tubulin heterodimer formation > gamma-Tubulin Ring Complex (gamma-TuRC) > gamma tubulin component TUG1 (2); Cytoskeleton organisation > microtubular network > microtubule Tubulin heterodimer formation > gamma-Tubulin Ring Complex (gamma-TuRC) > component GCP2 (2); Cytoskeleton organisation > microtubular network > microtubule Tubulin heterodimer formation > gamma-Tubulin Ring Complex (gamma-TuRC) > component GCP3 (1); Cytoskeleton organisation > microtubular network > microtubule Tubulin heterodimer formation > gamma-Tubulin Ring Complex (gamma-TuRC) > component GCP4 (1); Cytoskeleton organisation > microtubular network > microtubule Tubulin heterodimer formation > gamma-Tubulin Ring Complex (gamma-TuRC) > component GCP5 (3); Cytoskeleton organisation > microtubular network > microtubule Tubulin heterodimer formation > gamma-Tubulin Ring Complex (gamma-TuRC) > regulatory component GCP-WD/NEDD1 (2)

Cytoskeleton organisation > microtubular network > microtubule Tubulin heterodimer formation > gamma-Tubulin Ring Complex (gamma-TuRC) > gamma tubulin component TUG1 (2):
DDU043G0002 DDU256G0581

Cytoskeleton organisation > microtubular network > microtubule Tubulin heterodimer formation > gamma-Tubulin Ring Complex (gamma-TuRC) > component GCP2 (2):
- DDU500G0307
- DDU823G0017

Cytoskeleton organisation > microtubular network > microtubule Tubulin heterodimer formation > gamma-Tubulin Ring Complex (gamma-TuRC) > component GCP3 (1):
- DDU440G0142

Cytoskeleton organisation > microtubular network > microtubule Tubulin heterodimer formation > gamma-Tubulin Ring Complex (gamma-TuRC) > component GCP4 (1):
DDU479G0116

Cytoskeleton organisation > microtubular network > microtubule Tubulin heterodimer formation > gamma-Tubulin Ring Complex (gamma-TuRC) > component GCP5 (3):
DDU396G0010, DDU404G0002, DDU693G0585

Cytoskeleton organisation > microtubular network > microtubule Tubulin heterodimer formation > gamma-Tubulin Ring Complex (gamma-TuRC) > regulatory component GCP-WD/NEDD1 (2):
- DDU659G0014
- DDU743G0146
